Gorai.007G309400 targets
Gossypium raimondii, PlantRegMap

Method: promoter scan with the factor's binding motif, no further support

Genes with the motif in their promoter (1703):
Gorai.013G223900, Gorai.011G162800, Gorai.009G169500, Gorai.007G007900, Gorai.010G002700, Gorai.004G085000, Gorai.003G087500, Gorai.012G083500, Gorai.011G081900, Gorai.009G405500, Gorai.004G279200, Gorai.008G090900, Gorai.006G247400, Gorai.005G238000, Gorai.011G247800, Gorai.010G238500, Gorai.011G188100, Gorai.006G105400, Gorai.007G376000, Gorai.009G006600, Gorai.009G251000, Gorai.004G132700, Gorai.010G051100, Gorai.002G088300, Gorai.009G001100,
Gorai.008G263400, Gorai.009G368900, Gorai.004G266700, Gorai.013G192200, Gorai.006G191700, Gorai.010G063800, Gorai.009G067500, Gorai.004G046200, Gorai.006G181700, Gorai.007G150100, Gorai.012G106900, Gorai.013G064000, Gorai.002G008000, Gorai.011G117900, Gorai.008G015300, Gorai.004G090500, Gorai.006G007500, Gorai.004G178600, Gorai.002G223900, Gorai.006G239200, Gorai.005G115800, Gorai.006G247500, Gorai.012G114400, Gorai.009G086300, Gorai.012G142700,
Gorai.004G187700, Gorai.002G031300, Gorai.005G092100, Gorai.009G375700, Gorai.013G210700, Gorai.006G158000, Gorai.012G142800, Gorai.007G022700, Gorai.010G244300, Gorai.007G214800, Gorai.001G010100, Gorai.002G241100, Gorai.007G275600, Gorai.009G262900, Gorai.008G077500, Gorai.011G120300, Gorai.011G032400, Gorai.004G126200, Gorai.005G215800, Gorai.011G147600, Gorai.002G195800, Gorai.007G097900, Gorai.013G089500, Gorai.005G046800, Gorai.013G238100,
Gorai.009G045500, Gorai.010G212000, Gorai.009G411100, Gorai.001G153700, Gorai.004G079500, Gorai.004G209300, Gorai.007G022400, Gorai.003G114100, Gorai.011G015400, Gorai.005G061300, Gorai.002G080700, Gorai.008G280500, Gorai.008G029200, Gorai.010G026200, Gorai.009G343700, Gorai.008G185500, Gorai.007G050800, Gorai.009G123500, Gorai.007G150300, Gorai.010G195600, Gorai.007G103700, Gorai.009G032900, Gorai.002G002800, Gorai.002G222600, Gorai.010G001800,
Gorai.004G156500, Gorai.010G228300, Gorai.009G243700, Gorai.008G243900, Gorai.004G059600, Gorai.013G101000, Gorai.013G162400, Gorai.009G224100, Gorai.011G170700, Gorai.009G431800, Gorai.011G263300, Gorai.008G221900, Gorai.005G178700, Gorai.001G059800, Gorai.007G018400, Gorai.007G097400, Gorai.007G099100, Gorai.013G067700, Gorai.013G035100, Gorai.001G231200, Gorai.007G099500, Gorai.002G030200, Gorai.012G065400, Gorai.005G113000, Gorai.010G077900,
Gorai.001G101800, Gorai.006G035700, Gorai.006G273500, Gorai.009G065400, Gorai.005G087000, Gorai.003G102900, Gorai.001G099500, Gorai.001G074900, Gorai.008G204400, Gorai.009G455700, Gorai.N003400, Gorai.004G086900, Gorai.008G244400, Gorai.007G034000, Gorai.006G135600, Gorai.009G016500, Gorai.007G366300, Gorai.010G063200, Gorai.011G274000, Gorai.013G160100, Gorai.013G025400, Gorai.007G044600, Gorai.001G040000, Gorai.012G166700, Gorai.004G018200,
Gorai.002G067100, Gorai.001G152000, Gorai.004G268600, Gorai.009G187100, Gorai.008G138300, Gorai.009G122100, Gorai.010G149000, Gorai.011G243100, Gorai.010G182900, Gorai.005G214000, Gorai.007G082800, Gorai.002G249200, Gorai.013G216700, Gorai.007G002700, Gorai.005G250900, Gorai.009G419800, Gorai.005G128200, Gorai.009G233000, Gorai.011G205100, Gorai.008G256500, Gorai.004G092800, Gorai.007G294000, Gorai.001G079100, Gorai.009G354800, Gorai.012G085700,
Gorai.007G181300, Gorai.007G076700, Gorai.011G173000, Gorai.009G042700, Gorai.002G089300, Gorai.009G274700, Gorai.010G060100, Gorai.012G018900, Gorai.013G147200, Gorai.009G318200, Gorai.006G147100, Gorai.003G008500, Gorai.006G183800, Gorai.008G006600, Gorai.012G050200, Gorai.007G059900, Gorai.005G012900, Gorai.008G184600, Gorai.009G183600, Gorai.005G168500, Gorai.009G393200, Gorai.011G068900, Gorai.011G282900, Gorai.009G222200, Gorai.001G162700,
Gorai.010G140200, Gorai.002G258000, Gorai.009G238600, Gorai.011G046700, Gorai.013G117900, Gorai.001G244800, Gorai.007G049500, Gorai.009G405300, Gorai.009G447000, Gorai.009G100800, Gorai.001G253900, Gorai.007G096200, Gorai.010G087000, Gorai.002G176100, Gorai.013G229900, Gorai.013G030100, Gorai.009G035300, Gorai.009G231100, Gorai.009G280300, Gorai.005G101000, Gorai.011G015100, Gorai.013G231300, Gorai.004G249300, Gorai.009G057000, Gorai.005G207500,
Gorai.002G260600, Gorai.009G089900, Gorai.008G121100, Gorai.007G257000, Gorai.004G194200, Gorai.001G048700, Gorai.010G092500, Gorai.004G112000, Gorai.011G124200, Gorai.011G128600, Gorai.008G055200, Gorai.002G184900, Gorai.013G111100, Gorai.005G247000, Gorai.006G105700, Gorai.004G211000, Gorai.012G014600, Gorai.011G201000, Gorai.003G023500, Gorai.012G030400, Gorai.001G271800, Gorai.007G074200, Gorai.007G248300, Gorai.002G091000, Gorai.009G216600,
Gorai.004G100800, Gorai.005G077700, Gorai.001G274000, Gorai.003G045700, Gorai.005G019400, Gorai.008G201000, Gorai.002G187900, Gorai.009G196000, Gorai.010G147500, Gorai.001G014900, Gorai.011G003800, Gorai.013G087200, Gorai.001G045600, Gorai.007G231400, Gorai.005G209100, Gorai.004G153900, Gorai.012G088300, Gorai.012G067200, Gorai.008G280700, Gorai.008G042000, Gorai.008G112500, Gorai.003G126600, Gorai.007G215700, Gorai.012G172900, Gorai.011G129300,
Gorai.002G125000, Gorai.001G238500, Gorai.003G000200, Gorai.001G263700, Gorai.004G054300, Gorai.002G202400, Gorai.011G268700, Gorai.005G185400, Gorai.008G197400, Gorai.004G179500, Gorai.004G232400, Gorai.011G002600, Gorai.013G005900, Gorai.004G143600, Gorai.009G037900, Gorai.006G227100, Gorai.010G256700, Gorai.009G000900, Gorai.009G303400, Gorai.007G210300, Gorai.013G264800, Gorai.001G245000, Gorai.010G086700, Gorai.009G396400, Gorai.004G289400,
Gorai.008G106300, Gorai.009G309000, Gorai.013G235000, Gorai.005G101400, Gorai.007G050600, Gorai.008G153400, Gorai.012G113000, Gorai.013G194000, Gorai.013G165000, Gorai.009G406800, Gorai.007G240600, Gorai.002G239700, Gorai.007G124000, Gorai.005G033900, Gorai.010G157000, Gorai.013G071500, Gorai.009G246300, Gorai.004G270800, Gorai.006G210300, Gorai.002G186200, Gorai.001G027600, Gorai.011G167600, Gorai.009G185000, Gorai.005G263700, Gorai.001G119300,
Gorai.010G070900, Gorai.006G094000, Gorai.001G056200, Gorai.007G182200, Gorai.013G252300, Gorai.007G100900, Gorai.003G033000, Gorai.009G178700, Gorai.006G171600, Gorai.013G021300, Gorai.007G335200, Gorai.011G063500, Gorai.001G248900, Gorai.008G282600, Gorai.011G095600, Gorai.009G090600, Gorai.010G110600, Gorai.009G100700, Gorai.006G033800, Gorai.005G048200, Gorai.009G012400, Gorai.007G057100, Gorai.009G183500, Gorai.002G140700, Gorai.002G134900,
Gorai.013G132700, Gorai.009G092000, Gorai.013G004700, Gorai.011G174000, Gorai.007G015400, Gorai.008G286800, Gorai.004G106700, Gorai.005G191800, Gorai.012G116800, Gorai.006G142200, Gorai.012G174200, Gorai.009G174500, Gorai.003G166700, Gorai.009G197300, Gorai.009G159500, Gorai.011G275800, Gorai.012G115100, Gorai.004G214400, Gorai.009G031400, Gorai.002G176000, Gorai.008G176300, Gorai.006G226300, Gorai.010G235700, Gorai.012G020900, Gorai.006G049200,
Gorai.003G044700, Gorai.007G006700, Gorai.006G242300, Gorai.012G141200, Gorai.002G245900, Gorai.004G216800, Gorai.007G216300, Gorai.008G011200, Gorai.007G156700, Gorai.007G208800, Gorai.010G056300, Gorai.009G293700, Gorai.001G070800, Gorai.001G034500, Gorai.008G280400, Gorai.008G242200, Gorai.006G054300, Gorai.010G248600, Gorai.007G007200, Gorai.008G014700, Gorai.002G006000, Gorai.006G260400, Gorai.002G126000, Gorai.008G192400, Gorai.008G204000,
Gorai.010G200800, Gorai.009G423500, Gorai.010G141500, Gorai.001G245300, Gorai.010G007600, Gorai.013G186700, Gorai.008G279700, Gorai.003G135100, Gorai.005G088200, Gorai.011G037000, Gorai.N006900, Gorai.007G258700, Gorai.006G129000, Gorai.002G149600, Gorai.006G104500, Gorai.006G249400, Gorai.007G029800, Gorai.008G063800, Gorai.005G170600, Gorai.006G177900, Gorai.009G143300, Gorai.004G020600, Gorai.010G203600, Gorai.011G264700, Gorai.013G067800,
Gorai.009G294300, Gorai.006G134500, Gorai.004G105500, Gorai.003G184200, Gorai.009G101400, Gorai.006G145100, Gorai.005G231600, Gorai.004G115200, Gorai.010G203900, Gorai.012G069700, Gorai.009G320200, Gorai.004G260700, Gorai.010G202600, Gorai.012G064300, Gorai.007G009400, Gorai.012G049700, Gorai.004G136500, Gorai.013G265400, Gorai.009G351700, Gorai.004G166100, Gorai.007G167400, Gorai.009G159400, Gorai.013G196800, Gorai.002G166300, Gorai.002G227400,
Gorai.002G203300, Gorai.007G137500, Gorai.007G336600, Gorai.006G119100, Gorai.002G093500, Gorai.007G109800, Gorai.005G086300, Gorai.007G234400, Gorai.007G166100, Gorai.001G009900, Gorai.004G059800, Gorai.010G160200, Gorai.004G271600, Gorai.011G126200, Gorai.009G204200, Gorai.011G080100, Gorai.001G242800, Gorai.012G015500, Gorai.009G214600, Gorai.003G108100, Gorai.005G036200, Gorai.004G065600, Gorai.007G104800, Gorai.009G324100, Gorai.007G262900,
Gorai.007G140000, Gorai.007G016800, Gorai.009G411300, Gorai.007G075200, Gorai.006G233000, Gorai.011G257800, Gorai.013G002400, Gorai.003G131600, Gorai.004G100900, Gorai.006G012100, Gorai.N004100, Gorai.013G242300, Gorai.001G170700, Gorai.007G106300, Gorai.005G195300, Gorai.013G067100, Gorai.003G007300, Gorai.007G221700, Gorai.007G241600, Gorai.001G116300, Gorai.008G104400, Gorai.001G201800, Gorai.001G177500, Gorai.007G217700, Gorai.007G211800,
Gorai.010G207600, Gorai.002G093700, Gorai.004G134100, Gorai.007G005900, Gorai.002G213600, Gorai.001G171300, Gorai.005G218100, Gorai.011G055500, Gorai.004G044000, Gorai.001G082500, Gorai.003G060900, Gorai.004G175500, Gorai.013G261000, Gorai.008G294900, Gorai.002G073800, Gorai.012G108300, Gorai.002G075700, Gorai.002G092300, Gorai.001G245900, Gorai.011G170200, Gorai.004G164900, Gorai.002G240500, Gorai.004G167300, Gorai.012G072200, Gorai.001G192500,
Gorai.004G046100, Gorai.002G007100, Gorai.011G237800, Gorai.009G214700, Gorai.004G030800, Gorai.010G048700, Gorai.007G147100, Gorai.010G155400, Gorai.008G055800, Gorai.010G032700, Gorai.009G021800, Gorai.008G242700, Gorai.012G184200, Gorai.002G028900, Gorai.008G286200, Gorai.009G194800, Gorai.006G200500, Gorai.005G035100, Gorai.002G155100, Gorai.001G009500, Gorai.013G168200, Gorai.008G005400, Gorai.004G191400, Gorai.007G014200, Gorai.002G095100,
Gorai.011G028000, Gorai.003G187400, Gorai.006G177800, Gorai.007G293200, Gorai.006G000200, Gorai.012G092600, Gorai.011G254300, Gorai.001G059900, Gorai.006G137000, Gorai.010G018900, Gorai.004G085100, Gorai.001G037500, Gorai.013G222700, Gorai.007G149100, Gorai.003G015500, Gorai.001G216900, Gorai.009G404800, Gorai.004G071700, Gorai.006G248700, Gorai.005G108000, Gorai.003G178900, Gorai.011G133800, Gorai.012G107500, Gorai.011G082500, Gorai.008G004300,
Gorai.007G285000, Gorai.002G183500, Gorai.007G315700, Gorai.012G061900, Gorai.008G109300, Gorai.009G242600, Gorai.010G218400, Gorai.010G012000, Gorai.006G245600, Gorai.001G130300, Gorai.007G211400, Gorai.009G063000, Gorai.008G003300, Gorai.007G060300, Gorai.006G055100, Gorai.009G253400, Gorai.008G074300, Gorai.012G041500, Gorai.007G321600, Gorai.008G297500, Gorai.013G152200, Gorai.004G041500, Gorai.001G267500, Gorai.011G217100, Gorai.004G102700,
Gorai.011G029300, Gorai.009G272900, Gorai.004G020300, Gorai.002G236100, Gorai.001G258400, Gorai.010G198100, Gorai.005G042900, Gorai.007G117700, Gorai.004G220800, Gorai.007G118000, Gorai.007G065400, Gorai.003G155600, Gorai.011G257700, Gorai.011G288600, Gorai.012G020400, Gorai.002G183300, Gorai.007G371500, Gorai.002G102100, Gorai.008G180600, Gorai.001G173300, Gorai.010G038700, Gorai.001G082700, Gorai.005G130200, Gorai.008G034100, Gorai.003G162800,
Gorai.011G220700, Gorai.007G087400, Gorai.001G252900, Gorai.010G077100, Gorai.002G118400, Gorai.006G136500, Gorai.008G132100, Gorai.007G152800, Gorai.001G108600, Gorai.007G367800, Gorai.008G222400, Gorai.002G160400, Gorai.012G017800, Gorai.009G278600, Gorai.007G193600, Gorai.012G025200, Gorai.001G063800, Gorai.011G048900, Gorai.010G023100, Gorai.002G062100, Gorai.002G191800, Gorai.013G178600, Gorai.006G070500, Gorai.009G067300, Gorai.011G114200,
Gorai.004G084300, Gorai.007G199000, Gorai.008G242000, Gorai.006G038500, Gorai.005G068800, Gorai.006G174700, Gorai.012G063800, Gorai.010G179800, Gorai.012G045700, Gorai.009G366400, Gorai.004G190900, Gorai.008G117100, Gorai.001G269200, Gorai.002G119100, Gorai.013G196300, Gorai.011G181800, Gorai.001G199800, Gorai.009G141600, Gorai.002G089600, Gorai.006G136200, Gorai.003G071800, Gorai.009G040300, Gorai.002G158100, Gorai.013G008700, Gorai.002G243400,
Gorai.010G019100, Gorai.003G057200, Gorai.010G200600, Gorai.004G163400, Gorai.012G175600, Gorai.011G167500, Gorai.009G237900, Gorai.013G269000, Gorai.007G021400, Gorai.002G131900, Gorai.006G235100, Gorai.003G162100, Gorai.004G161200, Gorai.006G159700, Gorai.006G148800, Gorai.011G096000, Gorai.002G075800, Gorai.004G177600, Gorai.009G109100, Gorai.010G008900, Gorai.001G235800, Gorai.008G137100, Gorai.013G023400, Gorai.011G216400, Gorai.006G022900,
Gorai.007G239400, Gorai.009G037800, Gorai.013G030700, Gorai.008G264600, Gorai.001G061700, Gorai.004G026800, Gorai.008G208500, Gorai.013G062800, Gorai.008G267600, Gorai.001G072000, Gorai.004G032600, Gorai.009G100900, Gorai.011G043200, Gorai.003G128500, Gorai.008G066600, Gorai.007G100600, Gorai.009G360200, Gorai.003G149900, Gorai.011G233700, Gorai.005G070900, Gorai.006G190300, Gorai.002G147800, Gorai.010G212100, Gorai.009G282900, Gorai.006G208800,
Gorai.002G068400, Gorai.007G051900, Gorai.010G186900, Gorai.008G128400, Gorai.013G040100, Gorai.002G048900, Gorai.006G043600, Gorai.009G455600, Gorai.003G047600, Gorai.008G298600, Gorai.003G100500, Gorai.008G265100, Gorai.010G180900, Gorai.013G013900, Gorai.011G103100, Gorai.002G098100, Gorai.008G129500, Gorai.008G070200, Gorai.009G341900, Gorai.001G009300, Gorai.013G157000, Gorai.005G182400, Gorai.007G033100, Gorai.004G280600, Gorai.008G212100,
Gorai.003G141800, Gorai.013G225800, Gorai.005G178800, Gorai.003G161600, Gorai.006G049000, Gorai.003G127500, Gorai.013G234200, Gorai.011G161200, Gorai.002G100800, Gorai.004G131800, Gorai.007G173300, Gorai.006G150400, Gorai.007G102900, Gorai.013G119100, Gorai.007G152500, Gorai.009G198000, Gorai.013G108500, Gorai.005G248300, Gorai.007G189900, Gorai.008G230000, Gorai.011G066000, Gorai.012G050100, Gorai.003G155700, Gorai.001G182500, Gorai.005G052400,
Gorai.001G157400, Gorai.006G104400, Gorai.005G184900, Gorai.010G112400, Gorai.006G253700, Gorai.002G203400, Gorai.004G203900, Gorai.010G072900, Gorai.010G057700, Gorai.001G010300, Gorai.003G101600, Gorai.013G007200, Gorai.010G199800, Gorai.007G081400, Gorai.002G241700, Gorai.005G183200, Gorai.007G315400, Gorai.001G093800, Gorai.008G151100, Gorai.001G062000, Gorai.007G043700, Gorai.007G046300, Gorai.008G258000, Gorai.007G364000, Gorai.003G170600,
Gorai.007G236200, Gorai.013G149200, Gorai.009G128200, Gorai.007G284700, Gorai.009G079800, Gorai.005G139500, Gorai.008G260000, Gorai.010G152200, Gorai.012G073500, Gorai.007G077000, Gorai.001G080500, Gorai.005G227800, Gorai.002G225000, Gorai.005G185500, Gorai.012G117600, Gorai.008G273700, Gorai.003G017800, Gorai.009G017600, Gorai.006G124400, Gorai.003G120400, Gorai.009G184400, Gorai.006G211600, Gorai.011G170300, Gorai.002G177800, Gorai.003G091300,
Gorai.001G139100, Gorai.009G034800, Gorai.013G061600, Gorai.011G247400, Gorai.001G032900, Gorai.008G026800, Gorai.012G154600, Gorai.013G206400, Gorai.002G129700, Gorai.007G195400, Gorai.005G121700, Gorai.003G073400, Gorai.006G237600, Gorai.002G257900, Gorai.007G062800, Gorai.009G070700, Gorai.006G193400, Gorai.006G200400, Gorai.009G160400, Gorai.008G274500, Gorai.006G179800, Gorai.012G090800, Gorai.009G118900, Gorai.011G256100, Gorai.004G199700,
Gorai.006G194500, Gorai.009G037500, Gorai.008G021900, Gorai.007G353200, Gorai.007G033900, Gorai.003G100200, Gorai.002G250100, Gorai.002G045000, Gorai.006G105800, Gorai.009G338600, Gorai.007G111700, Gorai.003G075200, Gorai.007G101400, Gorai.013G222500, Gorai.008G171200, Gorai.004G117400, Gorai.003G038300, Gorai.009G101700, Gorai.010G173800, Gorai.010G117500, Gorai.006G242600, Gorai.007G128200, Gorai.004G282900, Gorai.004G147500, Gorai.008G124100,
Gorai.013G066200, Gorai.009G189500, Gorai.007G254100, Gorai.007G192100, Gorai.001G244400, Gorai.007G017600, Gorai.007G005400, Gorai.012G168600, Gorai.012G104900, Gorai.009G093700, Gorai.004G040200, Gorai.009G281300, Gorai.009G127700, Gorai.004G286800, Gorai.009G203800, Gorai.006G178900, Gorai.008G153800, Gorai.013G222900, Gorai.002G168700, Gorai.006G158400, Gorai.012G103600, Gorai.008G069600, Gorai.004G129000, Gorai.007G123900, Gorai.004G219000,
Gorai.013G199200, Gorai.008G283000, Gorai.002G220300, Gorai.009G307300, Gorai.012G150200, Gorai.001G088900, Gorai.013G140200, Gorai.004G197800, Gorai.005G256300, Gorai.012G164000, Gorai.005G159200, Gorai.006G162700, Gorai.006G209700, Gorai.005G243000, Gorai.008G210300, Gorai.010G239300, Gorai.008G032900, Gorai.011G115000, Gorai.007G145800, Gorai.007G078000, Gorai.008G014100, Gorai.001G019200, Gorai.005G124900, Gorai.011G099300, Gorai.006G016900,
Gorai.001G181400, Gorai.001G056500, Gorai.013G083200, Gorai.012G150900, Gorai.006G246800, Gorai.002G174500, Gorai.003G022900, Gorai.013G107600, Gorai.008G047700, Gorai.009G198300, Gorai.008G294400, Gorai.007G233400, Gorai.007G109000, Gorai.011G074000, Gorai.006G116300, Gorai.005G245600, Gorai.007G158200, Gorai.008G013000, Gorai.006G147900, Gorai.003G163900, Gorai.004G095000, Gorai.006G115300, Gorai.005G144700, Gorai.009G003800, Gorai.009G319200,
Gorai.003G047800, Gorai.012G005500, Gorai.012G072600, Gorai.010G168900, Gorai.009G411200, Gorai.007G210700, Gorai.003G013500, Gorai.006G009800, Gorai.005G099800, Gorai.009G181100, Gorai.009G433200, Gorai.003G136100, Gorai.001G104700, Gorai.001G188100, Gorai.007G117000, Gorai.010G188000, Gorai.011G176700, Gorai.010G237500, Gorai.006G053000, Gorai.009G258000, Gorai.002G111400, Gorai.008G114900, Gorai.009G332300, Gorai.011G039200, Gorai.009G075500,
Gorai.009G037000, Gorai.013G071700, Gorai.006G194400, Gorai.009G083900, Gorai.005G190400, Gorai.003G038100, Gorai.013G023900, Gorai.009G299100, Gorai.008G245200, Gorai.010G045700, Gorai.004G106800, Gorai.006G116900, Gorai.007G049000, Gorai.008G179700, Gorai.005G009100, Gorai.002G100600, Gorai.011G284300, Gorai.012G087600, Gorai.005G183300, Gorai.010G007500, Gorai.008G215000, Gorai.004G097400, Gorai.009G062300, Gorai.009G096500, Gorai.004G119700,
Gorai.006G080000, Gorai.008G291800, Gorai.001G137900, Gorai.004G121700, Gorai.011G127000, Gorai.001G112500, Gorai.004G109400, Gorai.010G128400, Gorai.009G096200, Gorai.010G193700, Gorai.005G059600, Gorai.004G118600, Gorai.003G016200, Gorai.008G287800, Gorai.008G069400, Gorai.009G180100, Gorai.001G108700, Gorai.009G033300, Gorai.009G134900, Gorai.008G086700, Gorai.004G250100, Gorai.006G094900, Gorai.007G099200, Gorai.002G173200, Gorai.005G244800,
Gorai.009G289700, Gorai.001G149800, Gorai.009G098300, Gorai.001G027700, Gorai.007G019100, Gorai.008G140800, Gorai.012G084900, Gorai.001G229400, Gorai.007G140100, Gorai.005G175700, Gorai.008G210100, Gorai.012G098700, Gorai.002G052400, Gorai.013G250200, Gorai.003G078800, Gorai.003G065700, Gorai.013G037500, Gorai.001G079800, Gorai.013G032100, Gorai.013G087000, Gorai.012G014700, Gorai.004G130000, Gorai.009G442600, Gorai.006G042800, Gorai.008G161200,
Gorai.007G042200, Gorai.004G228400, Gorai.010G229300, Gorai.013G072800, Gorai.009G123400, Gorai.003G109600, Gorai.009G218400, Gorai.002G083600, Gorai.005G039200, Gorai.011G266100, Gorai.007G201900, Gorai.008G052800, Gorai.013G073700, Gorai.004G210700, Gorai.012G096200, Gorai.006G075500, Gorai.010G082100, Gorai.008G236800, Gorai.011G056400, Gorai.006G009700, Gorai.008G022000, Gorai.005G159300, Gorai.013G120100, Gorai.007G189300, Gorai.008G167100,
Gorai.005G094800, Gorai.009G357000, Gorai.007G056900, Gorai.003G075500, Gorai.013G026800, Gorai.004G010300, Gorai.012G149100, Gorai.011G036200, Gorai.007G156200, Gorai.010G001300, Gorai.012G123200, Gorai.001G262500, Gorai.013G228600, Gorai.011G259500, Gorai.003G151300, Gorai.009G166800, Gorai.008G287300, Gorai.006G154900, Gorai.004G128700, Gorai.005G053800, Gorai.007G038600, Gorai.002G164900, Gorai.009G030000, Gorai.008G131800, Gorai.005G016100,
Gorai.005G065600, Gorai.009G201800, Gorai.008G162100, Gorai.011G108300, Gorai.012G079000, Gorai.007G353100, Gorai.010G228400, Gorai.009G410100, Gorai.011G137400, Gorai.007G277000, Gorai.005G153000, Gorai.011G036300, Gorai.005G240700, Gorai.009G450900, Gorai.001G024900, Gorai.010G168300, Gorai.004G001300, Gorai.011G180000, Gorai.010G241600, Gorai.013G085200, Gorai.013G127400, Gorai.009G083500, Gorai.013G223800, Gorai.011G210600, Gorai.005G142300,
Gorai.002G022400, Gorai.007G092400, Gorai.005G176600, Gorai.012G086200, Gorai.002G256200, Gorai.008G080900, Gorai.012G059700, Gorai.008G224800, Gorai.011G215300, Gorai.003G159200, Gorai.005G225400, Gorai.003G186600, Gorai.005G201100, Gorai.009G212300, Gorai.007G151200, Gorai.011G143200, Gorai.004G213300, Gorai.007G267900, Gorai.012G180900, Gorai.008G179900, Gorai.013G123800, Gorai.013G236300, Gorai.008G064700, Gorai.008G087200, Gorai.002G124500,
Gorai.005G127600, Gorai.013G172500, Gorai.009G293800, Gorai.001G106800, Gorai.007G177000, Gorai.011G270300, Gorai.002G160000, Gorai.002G064900, Gorai.004G103900, Gorai.002G007500, Gorai.008G104700, Gorai.004G186400, Gorai.002G034600, Gorai.005G016400, Gorai.013G063800, Gorai.008G083100, Gorai.007G012600, Gorai.006G119800, Gorai.010G175200, Gorai.001G028200, Gorai.006G228200, Gorai.013G125800, Gorai.002G039300, Gorai.004G076500, Gorai.003G148900,
Gorai.011G029600, Gorai.006G157100, Gorai.005G046900, Gorai.001G101100, Gorai.008G065400, Gorai.007G114100, Gorai.009G413800, Gorai.013G200700, Gorai.008G033700, Gorai.010G187200, Gorai.001G033700, Gorai.006G154400, Gorai.008G140900, Gorai.002G113400, Gorai.003G098100, Gorai.001G175400, Gorai.005G228200, Gorai.008G259000, Gorai.004G163200, Gorai.003G003900, Gorai.005G098800, Gorai.005G102500, Gorai.012G142900, Gorai.013G184000, Gorai.011G084100,
Gorai.013G093900, Gorai.009G410700, Gorai.007G302200, Gorai.001G158500, Gorai.002G082100, Gorai.004G241400, Gorai.012G097500, Gorai.009G180300, Gorai.003G033900, Gorai.008G153600, Gorai.007G051600, Gorai.008G108800, Gorai.004G148200, Gorai.009G085300, Gorai.013G025000, Gorai.011G031800, Gorai.009G404700, Gorai.004G245400, Gorai.003G109200, Gorai.011G213400, Gorai.012G117900, Gorai.007G302300, Gorai.002G156300, Gorai.010G009500, Gorai.009G332400,
Gorai.006G113700, Gorai.006G039600, Gorai.006G063600, Gorai.010G253200, Gorai.006G037200, Gorai.008G011000, Gorai.013G226400, Gorai.001G071800, Gorai.004G060000, Gorai.007G081800, Gorai.007G362300, Gorai.011G272000, Gorai.009G246000, Gorai.008G136500, Gorai.004G207600, Gorai.008G226700, Gorai.006G194700, Gorai.002G011800, Gorai.013G037600, Gorai.009G158700, Gorai.001G184600, Gorai.012G096600, Gorai.007G100500, Gorai.007G073900, Gorai.003G080700,
Gorai.010G058700, Gorai.007G354000, Gorai.007G113000, Gorai.006G084000, Gorai.004G273300, Gorai.004G094800, Gorai.009G128700, Gorai.003G046300, Gorai.001G095600, Gorai.013G251300, Gorai.009G268600, Gorai.006G196200, Gorai.009G418400, Gorai.002G017600, Gorai.007G026800, Gorai.004G117000, Gorai.006G001800, Gorai.003G103400, Gorai.010G168400, Gorai.008G275100, Gorai.006G233600, Gorai.001G080400, Gorai.011G177800, Gorai.008G010700, Gorai.009G305900,
Gorai.006G008800, Gorai.005G105100, Gorai.010G046600, Gorai.001G162800, Gorai.009G097700, Gorai.002G076100, Gorai.009G069500, Gorai.009G456000, Gorai.001G045200, Gorai.004G048200, Gorai.013G103300, Gorai.004G170600, Gorai.007G186800, Gorai.005G040600, Gorai.001G013000, Gorai.007G083900, Gorai.012G000300, Gorai.009G180000, Gorai.005G040400, Gorai.001G005000, Gorai.004G101000, Gorai.004G177700, Gorai.002G194600, Gorai.004G285200, Gorai.009G258400,
Gorai.010G126100, Gorai.012G042600, Gorai.004G118800, Gorai.007G297200, Gorai.001G157000, Gorai.004G234300, Gorai.012G136500, Gorai.003G127800, Gorai.013G242900, Gorai.003G017600, Gorai.008G211800, Gorai.008G291700, Gorai.005G055700, Gorai.004G082000, Gorai.006G010000, Gorai.013G229000, Gorai.004G048600, Gorai.002G089200, Gorai.006G060400, Gorai.004G034400, Gorai.001G006100, Gorai.002G073700, Gorai.013G001800, Gorai.001G264900, Gorai.008G011100,
Gorai.010G195300, Gorai.001G163300, Gorai.005G196200, Gorai.005G084600, Gorai.012G124700, Gorai.005G208300, Gorai.001G180900, Gorai.005G206300, Gorai.013G121800, Gorai.009G446100, Gorai.001G205200, Gorai.009G259200, Gorai.007G315500, Gorai.007G259700, Gorai.005G175000, Gorai.008G115300, Gorai.010G086300, Gorai.007G033000, Gorai.001G089300, Gorai.005G089400, Gorai.009G003700, Gorai.008G165200, Gorai.001G038100, Gorai.006G209900, Gorai.006G154800,
Gorai.013G192100, Gorai.011G224200, Gorai.013G057600, Gorai.010G225200, Gorai.011G082900, Gorai.013G261700, Gorai.006G011800, Gorai.010G076500, Gorai.009G032300, Gorai.009G267300, Gorai.001G051400, Gorai.010G235900, Gorai.008G067900, Gorai.009G179500, Gorai.013G082400, Gorai.012G039000, Gorai.009G193400, Gorai.009G172700, Gorai.009G224000, Gorai.007G378300, Gorai.001G038700, Gorai.013G082500, Gorai.005G217400, Gorai.007G196500, Gorai.005G262000,
Gorai.011G157500, Gorai.003G032100, Gorai.010G088000, Gorai.013G263100, Gorai.008G269500, Gorai.007G131000, Gorai.008G269800, Gorai.004G030900, Gorai.012G099800, Gorai.005G088800, Gorai.007G364400, Gorai.004G001700, Gorai.008G181600, Gorai.006G184300, Gorai.009G202900, Gorai.004G181300, Gorai.006G076400, Gorai.005G267200, Gorai.012G112000, Gorai.008G032500, Gorai.012G049400, Gorai.008G076100, Gorai.004G147100, Gorai.008G218900, Gorai.006G228900,
Gorai.013G213800, Gorai.009G108700, Gorai.009G410900, Gorai.003G021000, Gorai.008G107900, Gorai.011G235500, Gorai.003G113300, Gorai.007G251900, Gorai.007G139000, Gorai.007G331700, Gorai.007G100800, Gorai.008G154100, Gorai.007G029600, Gorai.011G049400, Gorai.001G008400, Gorai.002G033200, Gorai.012G113300, Gorai.011G101400, Gorai.003G048500, Gorai.012G001000, Gorai.011G226100, Gorai.010G051900, Gorai.009G365900, Gorai.009G109000, Gorai.009G122400,
Gorai.011G012900, Gorai.002G252200, Gorai.010G063500, Gorai.008G003900, Gorai.007G372900, Gorai.011G165900, Gorai.001G036300, Gorai.002G065500, Gorai.002G175700, Gorai.008G190200, Gorai.010G086500, Gorai.009G025300, Gorai.009G328400, Gorai.006G176200, Gorai.007G196200, Gorai.011G234000, Gorai.009G239200, Gorai.013G259500, Gorai.001G053400, Gorai.010G088900, Gorai.001G245200, Gorai.011G200200, Gorai.012G061500, Gorai.007G166300, Gorai.013G068300,
Gorai.002G130000, Gorai.010G035200, Gorai.004G280300, Gorai.006G241800, Gorai.007G213500, Gorai.002G123500, Gorai.007G342800, Gorai.006G157200, Gorai.009G430800, Gorai.001G243300, Gorai.013G205800, Gorai.006G219800, Gorai.012G023400, Gorai.010G097100, Gorai.003G028700, Gorai.012G089500, Gorai.006G099100, Gorai.013G121100, Gorai.008G149500, Gorai.004G117800, Gorai.009G121500, Gorai.003G048200, Gorai.004G122300, Gorai.005G023600, Gorai.009G200600,
Gorai.004G092000, Gorai.007G188800, Gorai.007G342200, Gorai.011G027500, Gorai.004G118900, Gorai.008G230400, Gorai.006G237700, Gorai.008G141700, Gorai.012G044200, Gorai.012G132100, Gorai.009G226300, Gorai.007G151700, Gorai.008G178700, Gorai.007G189800, Gorai.009G413000, Gorai.007G073100, Gorai.013G079000, Gorai.003G098000, Gorai.008G008500, Gorai.008G066400, Gorai.011G287800, Gorai.001G074300, Gorai.007G336800, Gorai.007G101700, Gorai.007G322800,
Gorai.009G089300, Gorai.005G152400, Gorai.012G161300, Gorai.007G299700, Gorai.008G160400, Gorai.012G077800, Gorai.013G211100, Gorai.009G339300, Gorai.007G374800, Gorai.009G412800, Gorai.007G375200, Gorai.009G154600, Gorai.008G091600, Gorai.011G220400, Gorai.002G003000, Gorai.010G157100, Gorai.005G106000, Gorai.003G037900, Gorai.010G202400, Gorai.006G068100, Gorai.013G037900, Gorai.005G091700, Gorai.009G384500, Gorai.005G004900, Gorai.012G013600,
Gorai.001G168900, Gorai.005G214100, Gorai.009G188400, Gorai.009G037400, Gorai.010G160100, Gorai.006G226900, Gorai.001G076600, Gorai.001G000700, Gorai.009G108600, Gorai.004G064700, Gorai.008G051900, Gorai.013G234500, Gorai.002G207300, Gorai.013G047100, Gorai.004G246300, Gorai.008G282000, Gorai.008G267900, Gorai.008G066900, Gorai.002G126300, Gorai.013G260100, Gorai.005G037400, Gorai.009G173900, Gorai.009G060100, Gorai.008G237300, Gorai.002G148400,
Gorai.002G010000, Gorai.013G107800, Gorai.004G098000, Gorai.009G249900, Gorai.008G146600, Gorai.008G272500, Gorai.008G275000, Gorai.007G092300, Gorai.013G025200, Gorai.009G419900, Gorai.008G210600, Gorai.010G167800, Gorai.004G209200, Gorai.003G120500, Gorai.001G073200, Gorai.007G205900, Gorai.013G260900, Gorai.008G011500, Gorai.004G114100, Gorai.005G206100, Gorai.001G185500, Gorai.004G010000, Gorai.N021300, Gorai.011G106000, Gorai.001G246700,
Gorai.007G101500, Gorai.003G048800, Gorai.005G049300, Gorai.001G228300, Gorai.004G030400, Gorai.011G200100, Gorai.002G137000, Gorai.009G125300, Gorai.007G159100, Gorai.002G043200, Gorai.013G260300, Gorai.006G258200, Gorai.002G119600, Gorai.010G131300, Gorai.008G150200, Gorai.004G211600, Gorai.004G191000, Gorai.006G220400, Gorai.009G018300, Gorai.006G111400, Gorai.006G155600, Gorai.010G119700, Gorai.004G167400, Gorai.001G089200, Gorai.012G121500,
Gorai.002G248300, Gorai.009G277500, Gorai.002G203200, Gorai.004G009700, Gorai.010G223900, Gorai.009G092300, Gorai.007G154800, Gorai.011G087700, Gorai.006G164900, Gorai.013G071300, Gorai.002G024700, Gorai.002G088100, Gorai.001G252700, Gorai.012G055100, Gorai.001G200600, Gorai.005G165100, Gorai.006G233700, Gorai.002G267200, Gorai.008G216000, Gorai.006G187600, Gorai.009G209500, Gorai.010G152100, Gorai.006G137100, Gorai.009G184800, Gorai.013G200300,
Gorai.009G396200, Gorai.005G229500, Gorai.012G008000, Gorai.008G090400, Gorai.006G123000, Gorai.008G176700, Gorai.009G191800, Gorai.008G282700, Gorai.013G036100, Gorai.005G005400, Gorai.001G249600, Gorai.001G238600, Gorai.007G292400, Gorai.001G190400, Gorai.012G085800, Gorai.011G138000, Gorai.008G133600, Gorai.006G157500, Gorai.001G239100, Gorai.010G005000, Gorai.009G275400, Gorai.004G058500, Gorai.002G034900, Gorai.008G061400, Gorai.009G219200,
Gorai.011G221800, Gorai.005G119300, Gorai.010G087900, Gorai.009G141500, Gorai.002G217900, Gorai.013G205400, Gorai.006G207400, Gorai.002G093600, Gorai.006G080700, Gorai.011G182600, Gorai.001G210500, Gorai.003G027800, Gorai.011G290900, Gorai.010G091100, Gorai.009G348200, Gorai.013G058300, Gorai.012G141800, Gorai.009G332800, Gorai.011G145500, Gorai.004G128300, Gorai.008G067400, Gorai.007G314200, Gorai.002G226000, Gorai.001G011900, Gorai.012G076400,
Gorai.008G027000, Gorai.011G018700, Gorai.009G251500, Gorai.002G083100, Gorai.007G364200, Gorai.008G280000, Gorai.007G142300, Gorai.005G011300, Gorai.013G049500, Gorai.003G135000, Gorai.008G107300, Gorai.009G054800, Gorai.003G182600, Gorai.006G217500, Gorai.006G158300, Gorai.007G116800, Gorai.001G033500, Gorai.002G083700, Gorai.005G219000, Gorai.007G054200, Gorai.012G154800, Gorai.008G099600, Gorai.005G136800, Gorai.006G016800, Gorai.002G248800,
Gorai.001G020000, Gorai.001G209000, Gorai.007G113900
